A KEGG organism pathway
Organism: Butyrivibrio hungatei (Prokaryotes > Bacteria > Clostridia > Butyrivibrio)
Genes are placed on KEGG's reference pathway by orthology. The organism may not use every step.

## Reactions
Hexanoyl-CoA => trans-Hex-2-enoyl-CoA. Hexanoyl-CoA + FAD <=> trans-Hex-2-enoyl-CoA + FADH2 (R04751, EC 1.3.8.1). Catalysed by butyryl-CoA dehydrogenase: bhn_I2223.
3-Oxohexanoyl-CoA <=> Butanoyl-CoA + Acetyl-CoA. Acetyl-CoA + Butanoyl-CoA <=> CoA + 3-Oxohexanoyl-CoA (R01177, EC 2.3.1.9). Catalysed by acetyl-CoA C-acetyltransferase: bhn_I2215, bhn_I2226.
Butanoyl-CoA => Crotonoyl-CoA. Butanoyl-CoA + FAD <=> FADH2 + Crotonoyl-CoA (R01175, EC 1.3.8.1). Catalysed by butyryl-CoA dehydrogenase: bhn_I2223.
Acetoacetyl-CoA <=> Acetyl-CoA. 2 Acetyl-CoA <=> CoA + Acetoacetyl-CoA (R00238, EC 2.3.1.9). Catalysed by acetyl-CoA C-acetyltransferase: bhn_I2215, bhn_I2226.
Aldehyde <=> Fatty acid. Aldehyde + NAD+ + H2O <=> Fatty acid + NADH + H+ (R00631, EC 1.2.1.3). Catalysed by aldehyde dehydrogenase (NAD+): bhn_I0665.

The pathway described above: Fatty acid degradation - Butyrivibrio hungatei
KEGG pathway bhu00071
Class: Metabolism > Lipid metabolism
